A KEGG organism pathway
Organism: Neorhizobium galegae bv. officinalis bv. officinalis HAMBI 1141 (Prokaryotes > Bacteria > Alphaproteobacteria > Neorhizobium)
Derived from the reference map by orthology, which does not show that the pathway is active here.

[Genes]
- fliE (RG1141_CH02360): Flagellar hook-basal body complex protein FliE [K02408]
- fliF (RG1141_CH02210): Flagellar M-ring protein FliF [K02409]
- fliG (RG1141_CH02260): Flagellar motor switch protein FliG [K02410]
- RG1141_CH02320: Flagellum-specific ATP synthase [K02412; EC 7.4.2.8]
- RG1141_CH02420: Flagellar basal body-associated protein [K02415]
- fliM (RG1141_CH02280): Flagellar motor switch protein FliM [K02416]
- fliN (RG1141_CH02270): Flagellar motor switch protein FliN [K02417]
- fliP (RG1141_CH02510): Flagellar biosynthesis protein FliP [K02419]
- fliQ (RG1141_CH02700): Flagellar biosynthetic protein FliQ [K02420]
- fliR (RG1141_CH02720): Flagellar biosynthetic protein FliR [K02421]
- flhA (RG1141_CH02710): Flagellar biosynthesis protein FlhA [K02400]
- flhB (RG1141_CH02250): Flagellar biosynthetic protein FlhB [K02401]
- flgA (RG1141_CH02380): Flagellar basal body P-ring biosynthesis protein FlgA [K02386]
- flgB (RG1141_CH02340): FlgB [K02387]
- flgC (RG1141_CH02350): Flagellar basal-body rod protein FlgC [K02388]
- RG1141_CH02690: Flagellar hook capping protein [K02389]
- flgE (RG1141_CH02640): Flagellar hook protein FlgE [K02390]
- flgF (RG1141_CH02310): Flagellar basal-body rod protein FlgF [K02391]
- flgG (RG1141_CH02370): Flagellar basal-body rod protein FlgG [K02392]
- RG1141_CH02410: Flagellar L-ring protein [K02393]
- RG1141_CH02390: Flagellar P-ring protein [K02394]
- RG1141_CH02740: Rod binding protein [K02395]
- flgK (RG1141_CH02650): Flagellar hook-associated protein FlgK [K02396]
- RG1141_CH02660: Putative flagellar hook-associated protein 3 (HAP3) [K02397]
- RG1141_CH27400: Flagellin domain protein [K02406]
- flaD (RG1141_CH02530): Flagellin protein FlaD [K02406]
- flaD (RG1141_CH02540): Flagellin protein FlaD [K02406]
- flaD (RG1141_CH02550): Flagellin protein FlaD [K02406]
- flaD (RG1141_CH02560): Flagellin protein FlaD [K02406]
- flaD (RG1141_CH02570): Flagellin protein FlaD [K02406]
- RG1141_CH43680: Flagellin/flagellar hook associated protein [K02406]
- motA (RG1141_CH02290): Chemotaxis protein MotA [K02556]
- RG1141_CH02590: Chemotaxis motility protein [K02557]
- RG1141_CH29630: Flagellar motor protein [K02557]
- motC (RG1141_CH02600): Chemotaxis protein MotC [K10564]
- RG1141_CH02610: Flagellar hook-length control protein [K10565]
- RG1141_PA15130: Solute-binding protein/glutamate receptor [K02424]
- RG1141_CH24500: RNA polymerase sigma factor [K03086]
- rpoN (RG1141_CH00120): RNA polymerase sigma-54 factor RpoN [K03092]

The pathway described above: Flagellar assembly - Neorhizobium galegae bv. officinalis bv. officinalis HAMBI 1141
KEGG pathway ngl02040
Class: Cellular Processes > Cell motility
